# T cell receptor signaling pathway - Desmodus rotundus (common vampire bat)
KEGG pathway dro04660
Organism: Desmodus rotundus (common vampire bat) (Eukaryotes > Animals > Mammals > Chiroptera)
Genes are placed on KEGG's reference pathway by orthology. The organism may not use every step.
Class: Organismal Systems > Immune system

Activation of T lymphocytes is a key event for an efficient response of the immune system. It requires the involvement of the T-cell receptor (TCR) as well as costimulatory molecules such as CD28. Engagement of these receptors through the interaction with a foreign antigen associated with major histocompatibility complex molecules and CD28 counter-receptors B7.1/B7.2, respectively, results in a series of signaling cascades. These cascades comprise an array of protein-tyrosine kinases, phosphatases, GTP-binding proteins and adaptor proteins that regulate generic and specialised functions, leading to T-cell proliferation, cytokine production and differentiation into effector cells.

[Interactions and regulation (reference wiring, genes placed by orthology)]
- PTPRC activates LCK and FYN by dephosphorylation.
- FYN activates LCK and ZAP70 by phosphorylation.
- LCK activates ZAP70 by phosphorylation.
- ZAP70 binds CD247 and DLG1.
- ZAP70 activates MAPK14 group (MAPK14, MAPK12, MAPK13, MAPK11), LAT and LCP2 by phosphorylation.
- CD247 binds FYN (phosphorylation).
- DLG1 binds MAPK14 group.
- MAPK14 group indirectly activates NFATC2/NFATC1/NFATC3.
- NFATC2/NFATC1/NFATC3 induces expression of IL2, IL4, IL5, IL10, IFNG, CSF2, TNF and CDK4.
- LAT binds GRAP2.
- GRAP2 binds LCP2.
- CD4/CD8A/CD8B binds LCK.
- CD3E binds FYN (phosphorylation).
- CBLB inhibits LCK and FYN by ubiquitination.
- CBLB inhibits ZAP70 by ubiquitination.
- NCK1/NCK2 binds LCP2.
- NCK1/NCK2 activates PAK1 group (PAK1, PAK2, PAK3, PAK4, PAK5, PAK6) by phosphorylation.
- GRB2 binds LAT.
- GRB2 activates SOS1/SOS2.
- SOS1/SOS2 activates RASGRP1.
- RASGRP1 activates HRAS group (HRAS, KRAS, NRAS, 112304041 [KRAS]).
- HRAS group acts indirectly on FOS/JUN.
- HRAS group activates RAF1.
- RAF1 activates MAP2K1/MAP2K2 by phosphorylation.
- MAP2K1/MAP2K2 activates MAPK3/MAPK1 by phosphorylation.
- MAPK3/MAPK1 activates FOS/JUN by phosphorylation.
- FOS/JUN induces expression of IL2, IL4, IL5, IL10, IFNG, CSF2, TNF and CDK4.
- ITK/TEC binds LCP2.
- ITK/TEC activates VAV3/VAV1/VAV2 and PLCG1 by phosphorylation.
- VAV3/VAV1/VAV2 binds LCP2.
- VAV3/VAV1/VAV2 activates CDC42/RHOA/112307557 [RHOA].
- PLCG1 binds LCP2 and LAT.
- PLCG1 is linked to PRKCQ and RASGRP1 via Diacylglycerol.
- PLCG1 activates D-myo-Inositol 1,4,5-trisphosphate.
- PRKCQ activates MAP3K7.
- PRKCQ activates CARD11 by phosphorylation.
- MAP3K7 activates IKBKB by phosphorylation.
- IKBKB phosphorylates NFKBIB/NFKBIA/NFKBIE.
- NFKBIB/NFKBIA/NFKBIE dissociates from NFKB1/RELA.
- NFKB1/RELA induces expression of IL2, IL4, IL5, IL10, IFNG, CSF2, TNF and CDK4.
- Calcium cation activates PPP3CB group (PPP3CB, PPP3CA, PPP3CC, PPP3R1, PPP3R2).
- PPP3CB group activates NFATC2/NFATC1/NFATC3 by dephosphorylation.
- PTPN6 binds PDCD1 and CTLA4.
- PTPN6 inhibits ZAP70, CD247 and PIK3CB group (PIK3CB, PIK3CD, PIK3CA, PIK3R1, PIK3R2, PIK3R3) by dephosphorylation.
- PIK3CB group is linked to AKT1/AKT3/AKT2 via Phosphatidylinositol-3,4,5-trisphosphate.
- PIK3CB group is linked to PDPK1 (relation type not given).
- PDPK1 activates AKT1/AKT3/AKT2 by phosphorylation.
- AKT1/AKT3/AKT2 inhibits GSK3B by phosphorylation.
- AKT1/AKT3/AKT2 activates MAP3K8 by phosphorylation.
- MAP3K8 activates MAP3K14 by phosphorylation.
- MAP3K14 activates the complex of IKBKB + IKBKG + CHUK by phosphorylation.
- GSK3B inhibits NFATC2/NFATC1/NFATC3 by phosphorylation.
- BCL10 binds MAP3K7.
- The complex of MALT1 + BCL10 + CARD11 activates IKBKG by ubiquitination.
- MAP2K7 activates MAP3K7 and MAPK9/MAPK8/MAPK10 by phosphorylation.
- MAPK9/MAPK8/MAPK10 activates FOS/JUN by phosphorylation.
- ICOS activates CD40LG and PIK3CB group.
- CD28 activates GRB2 and PIK3CB group.

[Genes]
- CD3D (112314228): T-cell surface glycoprotein CD3 delta chain [K06450]
- CD3E (112314382): LOW QUALITY PROTEIN: T-cell surface glycoprotein CD3 epsilon chain [K06451]
- CD3G (112314387): T-cell surface glycoprotein CD3 gamma chain [K06452]
- CD247 (112321742): T-cell surface glycoprotein CD3 zeta chain [K06453]
- CD4 (112322003): T-cell surface glycoprotein CD4 [K06454]
- CD8A (112302983): T-cell surface glycoprotein CD8 alpha chain [K06458]
- CD8B (112302981): T-cell surface glycoprotein CD8 beta chain [K06459]
- PTPRC (112318902): receptor-type tyrosine-protein phosphatase C isoform X1 [K06478; EC 3.1.3.48]
- LCK (112299317): tyrosine-protein kinase Lck isoform X1 [K05856; EC 2.7.10.2]
- FYN (112297021): tyrosine-protein kinase Fyn [K05703; EC 2.7.10.2]
- ZAP70 (112315209): tyrosine-protein kinase ZAP-70 isoform X1 [K07360; EC 2.7.10.2]
- LCP2 (112319500): lymphocyte cytosolic protein 2 [K07361]
- LAT (112304844): LOW QUALITY PROTEIN: linker for activation of T-cells family member 1 [K07362]
- ITK (112319647): tyrosine-protein kinase ITK/TSK [K07363; EC 2.7.10.2]
- TEC (112316881): tyrosine-protein kinase Tec [K07364; EC 2.7.10.2]
- NCK1 (112309536): cytoplasmic protein NCK1 isoform X1 [K07365]
- NCK2 (112315145): cytoplasmic protein NCK2 isoform X1 [K19862]
- VAV3 (112313799): guanine nucleotide exchange factor VAV3 [K05730]
- VAV1 (112312402): proto-oncogene vav [K05730]
- VAV2 (112306573): guanine nucleotide exchange factor VAV2 [K05730]
- GRAP2 (112321921): GRB2-related adapter protein 2 [K07366]
- GRB2 (112298645): growth factor receptor-bound protein 2 [K04364]
- PAK1 (112316047): serine/threonine-protein kinase PAK 1 isoform X1 [K04409; EC 2.7.11.1]
- PAK2 (112320635): serine/threonine-protein kinase PAK 2 [K04410; EC 2.7.11.1]
- PAK3 (112296895): serine/threonine-protein kinase PAK 3 isoform X1 [K05733; EC 2.7.11.1]
- PAK4 (112320090): serine/threonine-protein kinase PAK 4 [K05734; EC 2.7.11.1]
- PAK5 (112303959): serine/threonine-protein kinase PAK 5 [K05736; EC 2.7.11.1]
- PAK6 (112311615): serine/threonine-protein kinase PAK 6 [K05735; EC 2.7.11.1]
- RHOA (112309492): transforming protein RhoA [K04513]
- 112307557: transforming protein RhoA-like isoform X1 [K04513]
- CDC42 (112299195): cell division control protein 42 homolog isoform X1 [K04393]
- DLG1 (112320513): disks large homolog 1 isoform X1 [K12076]
- MAPK14 (112302047): mitogen-activated protein kinase 14 isoform X1 [K04441; EC 2.7.11.24]
- MAPK12 (112321896): mitogen-activated protein kinase 12 [K04441; EC 2.7.11.24]
- MAPK13 (112302140): mitogen-activated protein kinase 13 [K04441; EC 2.7.11.24]
- MAPK11 (112322057): mitogen-activated protein kinase 11-like [K04441; EC 2.7.11.24]
- PLCG1 (112303845): 1-phosphatidylinositol 4,5-bisphosphate phosphodiesterase gamma-1 isoform X1 [K01116; EC 3.1.4.11]
- PPP3CB (112305449): serine/threonine-protein phosphatase 2B catalytic subunit beta isoform isoform X1 [K04348; EC 3.1.3.16]
- PPP3CA (112317863): serine/threonine-protein phosphatase 2B catalytic subunit alpha isoform [K04348; EC 3.1.3.16]
- PPP3CC (112305248): serine/threonine-protein phosphatase 2B catalytic subunit gamma isoform isoform X1 [K04348; EC 3.1.3.16]
- PPP3R1 (112297858): calcineurin subunit B type 1 [K06268]
- PPP3R2 (112304508): calcineurin subunit B type 2 [K06268]
- NFATC1 (112322654): nuclear factor of activated T-cells, cytoplasmic 1 [K04446]
- NFATC2 (112303992): nuclear factor of activated T-cells, cytoplasmic 2 [K17332]
- NFATC3 (112300806): nuclear factor of activated T-cells, cytoplasmic 3 isoform X1 [K17333]
- SOS1 (112297971): son of sevenless homolog 1 isoform X1 [K03099]
- SOS2 (112310995): son of sevenless homolog 2 [K03099]
- RASGRP1 (112311978): RAS guanyl-releasing protein 1 isoform X1 [K04350]
- HRAS (112317099): GTPase HRas isoform X1 [K02833]
- KRAS (112318275): LOW QUALITY PROTEIN: GTPase KRas [K07827]
- 112304041: GTPase KRas [K07827]
- NRAS (112313707): GTPase NRas [K07828]
- RAF1 (112301126): RAF proto-oncogene serine/threonine-protein kinase isoform X1 [K04366; EC 2.7.11.1]
- MAP2K1 (112311345): dual specificity mitogen-activated protein kinase kinase 1 [K04368; EC 2.7.12.2]
- MAP2K2 (112312483): dual specificity mitogen-activated protein kinase kinase 2 [K04369; EC 2.7.12.2]
- MAPK3 (112304801): mitogen-activated protein kinase 3 [K04371; EC 2.7.11.24]
- MAPK1 (112301746): mitogen-activated protein kinase 1 [K04371; EC 2.7.11.24]
- FOS (112311412): proto-oncogene c-Fos [K04379]
- JUN (112314642): LOW QUALITY PROTEIN: transcription factor AP-1 [K04448]
- PRKCQ (112320743): protein kinase C theta type isoform X1 [K18052; EC 2.7.11.13]
- CARD11 (112319699): caspase recruitment domain-containing protein 11 [K07367]
- BCL10 (112309355): B-cell lymphoma/leukemia 10 [K07368]
- MALT1 (112322863): mucosa-associated lymphoid tissue lymphoma translocation protein 1 [K07369; EC 3.4.22.-]
- MAP3K7 (112296959): mitogen-activated protein kinase kinase kinase 7 isoform X1 [K04427; EC 2.7.11.25]
- MAP2K7 (112305131): dual specificity mitogen-activated protein kinase kinase 7 isoform X1 [K04431; EC 2.7.12.2]
- MAPK9 (112296379): mitogen-activated protein kinase 9 isoform X1 [K04440; EC 2.7.11.24]
- MAPK8 (112305558): mitogen-activated protein kinase 8 isoform X1 [K04440; EC 2.7.11.24]
- MAPK10 (112317841): mitogen-activated protein kinase 10 isoform X1 [K04440; EC 2.7.11.24]
- CHUK (112300474): LOW QUALITY PROTEIN: inhibitor of nuclear factor kappa-B kinase subunit alpha [K04467; EC 2.7.11.10]
- IKBKB (112321547): inhibitor of nuclear factor kappa-B kinase subunit beta isoform X1 [K07209; EC 2.7.11.10]
- IKBKG (112296261): NF-kappa-B essential modulator isoform X1 [K07210]
- NFKB1 (112317867): nuclear factor NF-kappa-B p105 subunit isoform X1 [K02580]
- RELA (112317202): transcription factor p65 [K04735]
- NFKBIA (112296519): NF-kappa-B inhibitor alpha [K04734]
- NFKBIB (112320245): NF-kappa-B inhibitor beta [K02581]
- NFKBIE (112302226): NF-kappa-B inhibitor epsilon [K05872]
- CD28 (112307972): T-cell-specific surface glycoprotein CD28 [K06470]
- ICOS (112307652): inducible T-cell costimulator [K06713]
- CD40LG (112307303): CD40 ligand isoform X1 [K03161]
- PIK3R1 (112321016): phosphatidylinositol 3-kinase regulatory subunit alpha isoform X1 [K02649]
- PIK3R2 (112305224): phosphatidylinositol 3-kinase regulatory subunit beta [K02649]
- PIK3R3 (112314466): phosphoinositide-3-kinase regulatory subunit alpha/beta/delta [K02649]
- PIK3CB (112310002): phosphatidylinositol 4,5-bisphosphate 3-kinase catalytic subunit beta isoform isoform X1 [K00922; EC 2.7.1.153]
- PIK3CD (112299448): phosphatidylinositol 4,5-bisphosphate 3-kinase catalytic subunit delta isoform [K00922; EC 2.7.1.153]
- PIK3CA (112307667): phosphatidylinositol 4,5-bisphosphate 3-kinase catalytic subunit alpha isoform [K00922; EC 2.7.1.153]
- PDPK1 (112298319): 3-phosphoinositide-dependent protein kinase 1 [K06276; EC 2.7.11.1]
- AKT1 (112311458): RAC-alpha serine/threonine-protein kinase isoform X1 [K04456; EC 2.7.11.1]
- AKT3 (112318919): RAC-gamma serine/threonine-protein kinase [K04456; EC 2.7.11.1]
- AKT2 (112320130): RAC-beta serine/threonine-protein kinase [K04456; EC 2.7.11.1]
- MAP3K8 (112316842): mitogen-activated protein kinase kinase kinase 8 [K04415; EC 2.7.11.25]
- MAP3K14 (112298609): mitogen-activated protein kinase kinase kinase 14 [K04466; EC 2.7.11.25]
- GSK3B (112320540): glycogen synthase kinase-3 beta isoform X1 [K03083; EC 2.7.11.26]
- PDCD1 (112308039): programmed cell death protein 1 [K06744]
- CTLA4 (112307993): cytotoxic T-lymphocyte protein 4 isoform X1 [K06538]
- PTPN6 (112321823): tyrosine-protein phosphatase non-receptor type 6 isoform X1 [K05697; EC 3.1.3.48]
- CBLB (112320522): E3 ubiquitin-protein ligase CBL-B isoform X1 [K22517; EC 2.3.2.27]
- IL2 (112312503): interleukin-2 [K05429]
- IL4 (112318159): interleukin-4 [K05430]
- IL5 (112318060): LOW QUALITY PROTEIN: interleukin-5 [K05428]
- IL10 (112315005): interleukin-10 [K05443]
- IFNG (112319176): interferon gamma [K04687]
- CSF2 (112301620): granulocyte-macrophage colony-stimulating factor [K05427]
- TNF (112302067): tumor necrosis factor isoform X1 [K03156]
- CDK4 (112319119): cyclin-dependent kinase 4 [K02089; EC 2.7.11.22]

[Compounds on the reference map, across all species]
Calcium cation; Diacylglycerol; D-myo-Inositol 1,4,5-trisphosphate; Phosphatidylinositol-3,4,5-trisphosphate

[Related pathways]
- MAPK signaling pathway; Calcium signaling pathway; NF-kappa B signaling pathway; Ubiquitin mediated proteolysis; PI3K-Akt signaling pathway; Cell adhesion molecules; Regulation of actin cytoskeleton
